L-arginine biosynthesis in Rhodobacter viridis

Class: Amino-acid biosynthesis. Proteins placed by automatic annotation (unreviewed entries).

Sub-pathway: N(2)-acetyl-L-ornithine from L-glutamate
Step 1 of 4: amino-acid N-acetyltransferase (EC 2.3.1.1); glutamate N-acetyltransferase (EC 2.3.1.35). Genes: argJ (C8J30_10274, A0A318U0Z5)
  L-glutamate + acetyl-CoA = N-acetyl-L-glutamate + CoA + H(+) [RHEA:24292]
  N(2)-acetyl-L-ornithine + L-glutamate = N-acetyl-L-glutamate + L-ornithine [RHEA:15349]
Step 2 of 4: acetylglutamate kinase (EC 2.7.2.8). Genes: argB (C8J30_10399, A0A318U807)
  N-acetyl-L-glutamate + ATP = N-acetyl-L-glutamyl 5-phosphate + ADP [RHEA:14629]
Step 3 of 4: N-acetyl-gamma-glutamyl-phosphate reductase (EC 1.2.1.38). Genes: argC (C8J30_103333, A0A318U448)
  N-acetyl-L-glutamate 5-semialdehyde + phosphate + NADP(+) = N-acetyl-L-glutamyl 5-phosphate + NADPH + H(+) [RHEA:21588]
Step 4 of 4: acetylornithine transaminase (EC 2.6.1.11). Genes: argD (C8J30_10915, A0A318UAY7)
  N(2)-acetyl-L-ornithine + 2-oxoglutarate = N-acetyl-L-glutamate 5-semialdehyde + L-glutamate [RHEA:18049]

Sub-pathway: carbamoyl phosphate from bicarbonate
Step 1 of 1: carbamoyl-phosphate synthase (glutamine-hydrolyzing) (EC 6.3.5.5). Genes: carA (C8J30_108123, A0A318TXG7)
  hydrogencarbonate + L-glutamine + 2 ATP + H2O = carbamoyl phosphate + L-glutamate + 2 ADP + phosphate + 2 H(+) [RHEA:18633]
  L-glutamine + H2O = L-glutamate + NH4(+) [RHEA:15889]
Step 1 of 1: carbamoyl-phosphate synthase (glutamine-hydrolyzing) (EC 6.3.5.5); carbamoyl-phosphate synthase (ammonia) (EC 6.3.4.16). Genes: carB (C8J30_103308, A0A318U120)
  hydrogencarbonate + L-glutamine + 2 ATP + H2O = carbamoyl phosphate + L-glutamate + 2 ADP + phosphate + 2 H(+) [RHEA:18633]
  hydrogencarbonate + NH4(+) + 2 ATP = carbamoyl phosphate + 2 ADP + phosphate + 2 H(+) [RHEA:18029]

Sub-pathway: L-arginine from L-ornithine and carbamoyl phosphate
Step 2 of 3: argininosuccinate synthase (EC 6.3.4.5). Genes: argG (C8J30_10284, A0A318U106)
  L-citrulline + L-aspartate + ATP = 2-(N(omega)-L-arginino)succinate + AMP + diphosphate + H(+) [RHEA:10932]
Step 3 of 3: argininosuccinate lyase (EC 4.3.2.1). Genes: argH (C8J30_10963, A0A318U025)
  2-(N(omega)-L-arginino)succinate = fumarate + L-arginine [RHEA:24020]
